Path2Models BMID000000141186: Aflatoxin biosynthesis
Organism: Listeria innocua serovar 6a (strain CLIP 11262)
1 reaction and 4 genes.
The model assigns no subsystems; reactions are grouped by the KEGG pathway of their KEGG reaction, so a group may be only a fragment of its pathway. Arrows are two-way because the pipeline did not curate directions.

- H(+) + malonyl-CoA(5-) + ADP + phosphate <-> acetyl-CoA(4-) + ATP + bicarbonate in the intracellular. Acetyl-CoA:carbon-dioxide ligase (ADP-forming) (EC 6.4.1.2), encoded by accB [lin1393] or accC [lin1394] or LIN_RS08180 [lin1607] or accD [lin1608]. KEGG R00742.

Genes: accB, accC, LIN_RS08180, accD